Organism: Beta vulgaris
Source: MapMan bin assignment (PLAZA 5.0)

Genes assigned to this bin (2):
- EL10Ac5g11810
- EL10Ac4g08748

MapMan bin: Carbohydrate metabolism > sucrose metabolism > biosynthesis > sucrose-phosphate phosphatase
Identifier: 3.1.2.8
Parent bin: Carbohydrate metabolism > sucrose metabolism > biosynthesis
